Regulon: gene20078-v1.0-hybrid targets
Species: Fragaria vesca
Database: PlantRegMap
Method: promoter motif matches that lie in conserved elements or pass the FunTFBS conservation filter

Targets with a functional binding site (FunTFBS) (11):
gene00714-v1.0-hybrid gene03888-v1.0-hybrid gene10159-v1.0-hybrid gene10332-v1.0-hybrid gene11556-v1.0-hybrid gene11625-v1.0-hybrid gene13620-v1.0-hybrid gene21552-v1.0-hybrid gene22402-v1.0-hybrid gene28028-v1.0-hybrid gene31150-v1.0-hybrid

Targets with a motif in a conserved element (118):
gene21213-v1.0-hybrid, gene03863-v1.0-hybrid, gene05358-v1.0-hybrid, gene03799-v1.0-hybrid, gene06457-v1.0-hybrid, gene03862-v1.0-hybrid, gene11222-v1.0-hybrid, gene14513-v1.0-hybrid, gene11996-v1.0-hybrid, gene11594-v1.0-hybrid, gene09408-v1.0-hybrid, gene11942-v1.0-hybrid, gene05851-v1.0-hybrid, gene11543-v1.0-hybrid, gene12269-v1.0-hybrid, gene32401-v1.0-hybrid, gene03353-v1.0-hybrid, gene04941-v1.0-hybrid, gene32321-v1.0-hybrid, gene22532-v1.0-hybrid, gene20430-v1.0-hybrid, gene23089-v1.0-hybrid, gene15322-v1.0-hybrid, gene25496-v1.0-hybrid, gene05751-v1.0-hybrid,
gene16194-v1.0-hybrid, gene04852-v1.0-hybrid, gene19734-v1.0-hybrid, gene19771-v1.0-hybrid, gene15620-v1.0-hybrid, gene01659-v1.0-hybrid, gene30818-v1.0-hybrid, gene19158-v1.0-hybrid, gene31517-v1.0-hybrid, gene30746-v1.0-hybrid, gene03324-v1.0-hybrid, gene02312-v1.0-hybrid, gene06510-v1.0-hybrid, gene19157-v1.0-hybrid, gene06461-v1.0-hybrid, gene02672-v1.0-hybrid, gene14240-v1.0-hybrid, gene17998-v1.0-hybrid, gene17424-v1.0-hybrid, gene29218-v1.0-hybrid, gene17573-v1.0-hybrid, gene15912-v1.0-hybrid, gene14684-v1.0-hybrid, gene17461-v1.0-hybrid, gene11995-v1.0-hybrid,
gene15485-v1.0-hybrid, gene11858-v1.0-hybrid, gene28011-v1.0-hybrid, gene15990-v1.0-hybrid, gene30955-v1.0-hybrid, gene21403-v1.0-hybrid, gene15321-v1.0-hybrid, gene08730-v1.0-hybrid, gene21402-v1.0-hybrid, gene18437-v1.0-hybrid, gene15868-v1.0-hybrid, gene17388-v1.0-hybrid, gene23439-v1.0-hybrid, gene27871-v1.0-hybrid, gene03733-v1.0-hybrid, gene13412-v1.0-hybrid, gene17430-v1.0-hybrid, gene17111-v1.0-hybrid, gene09418-v1.0-hybrid, gene03495-v1.0-hybrid, gene34065-v1.0-hybrid, gene01629-v1.0-hybrid, gene01497-v1.0-hybrid, gene08925-v1.0-hybrid, gene09913-v1.0-hybrid,
gene18443-v1.0-hybrid, gene11769-v1.0-hybrid, gene14352-v1.0-hybrid, gene17124-v1.0-hybrid, gene12408-v1.0-hybrid, gene20329-v1.0-hybrid, gene08618-v1.0-hybrid, gene03878-v1.0-hybrid, gene03363-v1.0-hybrid, gene17802-v1.0-hybrid, gene03494-v1.0-hybrid, gene14239-v1.0-hybrid, gene14850-v1.0-hybrid, gene17169-v1.0-hybrid, gene06390-v1.0-hybrid, gene19254-v1.0-hybrid, gene12055-v1.0-hybrid, gene03276-v1.0-hybrid, gene07999-v1.0-hybrid, gene34169-v1.0-hybrid, gene13404-v1.0-hybrid, gene27315-v1.0-hybrid, gene06875-v1.0-hybrid, gene14886-v1.0-hybrid, gene15647-v1.0-hybrid,
gene13812-v1.0-hybrid, gene27461-v1.0-hybrid, gene28876-v1.0-hybrid, gene21115-v1.0-hybrid, gene10606-v1.0-hybrid, gene26429-v1.0-hybrid, gene14683-v1.0-hybrid, gene15222-v1.0-hybrid, gene13301-v1.0-hybrid, gene12835-v1.0-hybrid, gene23256-v1.0-hybrid, gene25110-v1.0-hybrid, gene08380-v1.0-hybrid, gene16805-v1.0-hybrid, gene08484-v1.0-hybrid, gene13254-v1.0-hybrid, gene25595-v1.0-hybrid, gene09629-v1.0-hybrid
